Pathway: Cyanoamino acid metabolism - Janibacter limosus
KEGG pathway jli00460
Organism: Janibacter limosus (Prokaryotes > Bacteria > Actinomycetota > Janibacter)
Projected from a reference pathway through KEGG orthologs, so not all of it need apply to this organism.
Only part of this genome's gene assignments is listed here.
Class: Metabolism > Metabolism of other amino acids

Reactions:
- 3-Cyano-L-alanine => gamma-Glutamyl-beta-cyanoalanine. 3-Cyano-L-alanine + L-Glutamate <=> gamma-Glutamyl-beta-cyanoalanine + H2O (R03970, EC 2.3.2.2). Catalysed by gamma-glutamyltranspeptidase / glutathione hydrolase: EXU32_14360.
- 3-Aminopropiononitrile => gamma-Glutamyl-beta-aminopropiononitrile. 3-Aminopropiononitrile + L-Glutamate <=> gamma-Glutamyl-beta-aminopropiononitrile + H2O (R03971, EC 2.3.2.2). Catalysed by gamma-glutamyltranspeptidase / glutathione hydrolase: EXU32_14360.
- Glycine <=> L-Serine. 5,10-Methylenetetrahydrofolate + Glycine + H2O <=> Tetrahydrofolate + L-Serine (R00945, EC 2.1.2.1). Catalysed by glycine hydroxymethyltransferase: EXU32_10595.
